# Chromatin organisation > post-translational histone modification > histone lysine methylation > class-I histone methyltransferase activities > PRC2 histone methylation complex > associated protein factors > PRC2-recruiting factor (TRB)

Organism: Eragrostis curvula
Source: MapMan bin assignment (PLAZA 5.0)

Genes assigned to this bin (4):
EJB05_31354, EJB05_48870, EJB05_05460, EJB05_31376

Identifier: 12.3.3.2.1.2.1
Parent bin: Chromatin organisation > post-translational histone modification > histone lysine methylation > class-I histone methyltransferase activities > PRC2 histone methylation complex > associated protein factors
